16bestgem Saccharina latissima FEMALE: chondroitin sulfate biosynthesis
Organism: Saccharina latissima
3 reactions and 11 genes.

1. 3'-phosphoadenylyl-sulfate:chondroitin 4'-sulfotransferase (CHONDROITIN-4-SULFOTRANSFERASE-RXN)
   chondroitin-[core protein] + 3'-phosphoadenylyl-sulfate => a [chondroitin-sulfate] containing 4-O-sulfo-N-acetylgalactosamine + adenosine 3',5'-bisphosphate + H+  (cytosol)
   Genes: (S_latissima_F_contig532_13085_1 and S_latissima_F_contig2419_7599_1 and S_latissima_F_contig653_14313_1 and S_latissima_F_contig501_12609_1 and S_latissima_F_contig1711_4686_1 and S_latissima_F_contig29_8991_1 and S_latissima_F_contig1711_4685_1) or (S_latissima_F_contig416_11392_1)

2. 3'-phosphoadenylyl-sulfate:[dermatan]-4-O-sulfo-N-acetyl-D-galactosamine 6-O-sulfotransferase (RXN-7954)
   a [chondroitin-sulfate] containing 4-O-sulfo-N-acetylgalactosamine + 3'-phosphoadenylyl-sulfate => a [chondroitin-sulfate] containing 4,6-di-O-sulfo-N-acetyl-D-galactosamine + adenosine 3',5'-bisphosphate + H+  (cytosol)
   Genes: S_latissima_F_contig416_11392_1

3. 3'-phosphoadenosine 5'-phosphosulfate (PAPS):chondroitin sulfate sulfotransferase (CHONDROITIN-6-SULFOTRANSFERASE-RXN)
   3'-phosphoadenylyl-sulfate + chondroitin-[core protein] => adenosine 3',5'-bisphosphate + a [chondroitin-sulfate] containing 6-O-sulfo-N-acetylgalactosamine + H+  (cytosol)
   Genes: (S_latissima_F_contig2499_7833_1 and S_latissima_F_contig920_16978_1) or (S_latissima_F_contig1226_1752_1) or (S_latissima_F_contig920_16978_1) or (S_latissima_F_contig2499_7833_1)